# Phenylalanine, tyrosine and tryptophan biosynthesis - Fervidobacterium riparium
KEGG pathway frr00400
Organism: Fervidobacterium riparium (Prokaryotes > Bacteria > Thermotogota > Fervidobacterium)
Derived from the reference map by orthology, which does not show that the pathway is active here.
Class: Metabolism > Amino acid metabolism

Reactions:
Indoleglycerol phosphate <=> L-Tryptophan. L-Serine + Indoleglycerol phosphate <=> L-Tryptophan + D-Glyceraldehyde 3-phosphate + H2O (R02722, EC 4.2.1.20). Catalysed by tryptophan synthase beta chain: IB67_02495, IB67_08120.
Phenylpyruvate <=> L-Phenylalanine. L-Phenylalanine + 2-Oxoglutarate <=> Phenylpyruvate + L-Glutamate (R00694, EC 2.6.1.1). Catalysed by aspartate aminotransferase: IB67_08980, IB67_09770.
3-(4-Hydroxyphenyl)pyruvate <=> L-Tyrosine. L-Tyrosine + 2-Oxoglutarate <=> 3-(4-Hydroxyphenyl)pyruvate + L-Glutamate (R00734, EC 2.6.1.1). Catalysed by aspartate aminotransferase: IB67_08980, IB67_09770.
Indoleglycerol phosphate <=> Indole. Indoleglycerol phosphate <=> Indole + D-Glyceraldehyde 3-phosphate (R02340, EC 4.2.1.20). Catalysed by tryptophan synthase beta chain: IB67_02495, IB67_08120.
Indole => L-Tryptophan. L-Serine + Indole <=> L-Tryptophan + H2O (R00674, EC 4.2.1.20). Catalysed by tryptophan synthase beta chain: IB67_02495, IB67_08120.
